Organism: Mus musculus (translated from human by orthology)
Evidence: text mining, prediction, high-throughput screens or automatic expansion of pathway diagrams; not curated as such by hand

Text-mined or predicted regulation:
Transcription factors without a cited paper, each regulates transcription of [this gene product]: Bach1, Klf1 [ReMap, DoRothEA confidence D]; Cebpa, Ctcf, E2f1, Esr1, Fos, Hnf4a, Mitf, Tfap2c [PAZAR, DoRothEA confidence D]; Gata1, Tal1 [ENCODE-proximal]

Target: Blvrb
Identifier: Q923D2
Protein name: Flavin reductase (NADPH)